Citrulline biosynthesis

Organism: Chara braunii
Source: Plant Reactome R-CBA-1119495; GO: L-citrulline biosynthetic process (GO:0019240)

Inferred computationally, by protein orthology, from the curated rice pathway; names of forms and residue numbers follow that pathway's proteins.

Parent pathway: Amino acid biosynthesis

Steps in order:

Reaction 1: Glutaminase
Reaction: L-Gln + H2O -> L-Glu + NH3
Location: cytosol
Catalyst: glutaminase, glutaminase activity (EC 3.5.1.2)
Where:
  L-Gln = L-glutamine zwitterion
  L-Glu = L-glutamate(1-)
  glutaminase = any of CBR_g8394, Homologues of LOC_Os06g15420
  Homologues of LOC_Os06g15420 = any of CBR_g39791, CBR_g4450
Next: step 2

Reaction 2: glutamate 5-kinase
Reaction: L-Glu + ATP -> L-glutamate-5-phosphate + ADP
Location: cytosol
Catalyst: CBR_g41476, glutamate 5-kinase activity (EC 2.7.2.11)
Where:
  L-glutamate-5-phosphate = L-gamma-glutamyl phosphate
Next: step 3

Reaction 3: glutamate-5-semialdehyde dehydrogenase
Reaction: L-glutamate-5-phosphate + NADPH + H+ -> L-Glu5S + Pi + NADP+
Location: cytosol
Catalyst: CBR_g41476, glutamate-5-semialdehyde dehydrogenase (NADP+) activity (EC 1.2.1.41)
Where:
  L-Glu5S = L-glutamic 5-semialdehyde zwitterion
Next: step 5
Leads on, in another pathway, to: ornithine aminotransferase (in Proline biosynthesis V (from arginine))

Reaction 4: arginase
Reaction: L-Arg + H2O -> L-Orn + Urea
Location: cytosol
Catalyst: CBR_g50887, arginase activity (EC 3.5.3.1)
Where:
  L-Arg = L-argininium(1+)
  L-Orn = L-ornithinium(1+)
Next: step 5, step 6
Leads on, in another pathway, to: ornithine carbamoyltransferase (in Proline biosynthesis V (from arginine)); ornithine aminotransferase (in Proline biosynthesis V (from arginine)); Conversion of L-Ornithine to L-citrulline (in Arginine biosynthesis)

Reaction 5: ornithine aminotransferase (L-glutamate-5-semialdehyde to L-ornithine)
Reaction: L-Glu + L-Glu5S -> L-Orn + 2OG
Location: cytosol
Where:
  2OG = 2-oxoglutarate(2-)
Follows, from another pathway: ornithine carbamoyltransferase (in Proline biosynthesis V (from arginine))

Reaction 6: ornithine carbamoyltransferase (L-ornithine to L-citrulline)
Reaction: L-Orn + CAP -> L-Cit + Pi
Location: cytosol
Where:
  CAP = carbamoyl phosphate(2-)
  L-Cit = L-citrulline zwitterion
Follows, from another pathway: Synthesis of L-Ornithine catalyzed by acetyltransferase (in Arginine biosynthesis); Synthesis of L-Ornithine catalyzed by deacetylase (in Arginine biosynthesis); ornithine aminotransferase (in Proline biosynthesis V (from arginine))

Genes (5): CBR_g39791, CBR_g41476, CBR_g4450, CBR_g50887, CBR_g8394